A KEGG organism pathway
Organism: Vagococcus hydrophili (Prokaryotes > Bacteria > Bacilli > Vagococcus)
Genes are placed on KEGG's reference pathway by orthology. The organism may not use every step.

Reaction sequence 1
1. Dimethylallyl diphosphate + Isopentenyl diphosphate => Geranyl diphosphate. Dimethylallyl diphosphate + Isopentenyl diphosphate <=> Diphosphate + Geranyl diphosphate (R01658, EC 2.5.1.1). Catalysed by geranylgeranyl diphosphate synthase, type II: G7082_02810.
2. Geranyl diphosphate + Isopentenyl diphosphate => trans,trans-Farnesyl diphosphate. Geranyl diphosphate + Isopentenyl diphosphate <=> Diphosphate + trans,trans-Farnesyl diphosphate (R02003, EC 2.5.1.10). Catalysed by geranylgeranyl diphosphate synthase, type II: G7082_02810.
3. trans,trans-Farnesyl diphosphate + Isopentenyl diphosphate => Geranylgeranyl diphosphate. trans,trans-Farnesyl diphosphate + Isopentenyl diphosphate <=> Diphosphate + Geranylgeranyl diphosphate (R02061, EC 2.5.1.29). Catalysed by geranylgeranyl diphosphate synthase, type II: G7082_02810.

Reaction sequence 2 (genes listed for only part of it)
1. Acetyl-CoA <=> Acetoacetyl-CoA. 2 Acetyl-CoA <=> CoA + Acetoacetyl-CoA (R00238, EC 2.3.1.9). Catalysed by acetyl-CoA C-acetyltransferase: G7082_14625, G7082_03440, G7082_10500.
2. Acetoacetyl-CoA + Acetyl-CoA => (S)-3-Hydroxy-3-methylglutaryl-CoA. (S)-3-Hydroxy-3-methylglutaryl-CoA + CoA <=> Acetyl-CoA + H2O + Acetoacetyl-CoA (R01978, EC 2.3.3.10). Catalysed by hydroxymethylglutaryl-CoA synthase: G7082_10615.
3. (S)-3-Hydroxy-3-methylglutaryl-CoA => (R)-Mevalonate. Reaction R02082. No gene is listed for this step.
4. (R)-Mevalonate => (R)-5-Phosphomevalonate. ATP + (R)-Mevalonate <=> ADP + (R)-5-Phosphomevalonate (R02245, EC 2.7.1.36). Catalysed by mevalonate kinase: mvk (G7082_10315).
5. (R)-5-Phosphomevalonate => (R)-5-Diphosphomevalonate. ATP + (R)-5-Phosphomevalonate <=> ADP + (R)-5-Diphosphomevalonate (R03245, EC 2.7.4.2). Catalysed by phosphomevalonate kinase: G7082_10305.
6. (R)-5-Diphosphomevalonate => Isopentenyl diphosphate. ATP + (R)-5-Diphosphomevalonate <=> ADP + Orthophosphate + Isopentenyl diphosphate + CO2 (R01121, EC 4.1.1.33). Catalysed by diphosphomevalonate decarboxylase: mvaD (G7082_10310).
7. Isopentenyl diphosphate <=> Dimethylallyl diphosphate (R01123, EC 5.3.3.2). Catalysed by isopentenyl-diphosphate Delta-isomerase: G7082_10300.

Further reactions
* (S)-3-Hydroxy-3-methylglutaryl-CoA <=> (R)-Mevalonate. (R)-Mevalonate + CoA + 2 NAD+ <=> (S)-3-Hydroxy-3-methylglutaryl-CoA + 2 NADH + 2 H+ (R02081, EC 1.1.1.88). Catalysed by hydroxymethylglutaryl-CoA reductase: G7082_10610.
* 4-(Cytidine 5'-diphospho)-2-C-methyl-D-erythritol => 2-Phospho-4-(cytidine 5'-diphospho)-2-C-methyl-D-erythritol. 4-(Cytidine 5'-diphospho)-2-C-methyl-D-erythritol + ATP <=> 2-Phospho-4-(cytidine 5'-diphospho)-2-C-methyl-D-erythritol + ADP (R05634, EC 2.7.1.148). Catalysed by 4-diphosphocytidyl-2-C-methyl-D-erythritol kinase: G7082_06915.
* trans,trans-Farnesyl diphosphate => di-trans,poly-cis-Undecaprenyl diphosphate. trans,trans-Farnesyl diphosphate + 8 Isopentenyl diphosphate <=> di-trans,poly-cis-Undecaprenyl diphosphate + 8 Diphosphate (R06447, EC 2.5.1.31). Catalysed by undecaprenyl diphosphate synthase: G7082_13975.

The pathway described above: Terpenoid backbone biosynthesis - Vagococcus hydrophili
KEGG pathway vhy00900
Class: Metabolism > Metabolism of terpenoids and polyketides

Modules complete in this genome
* C10-C20 isoprenoid biosynthesis, bacteria (M00364)
